EMBL GEMs Methylomonas lenta R 45370: Threonine and Lysine Metabolism
Organism: Methylomonas lenta R 45370
11 reactions and 11 genes.
The model file names no subsystems; reactions are grouped by the subsystem or pathway that their identifiers have in BiGG, VMH, KEGG or MetaCyc, so a group may be only a fragment of its pathway.

- L-Aspartate 4-semialdehyde + NADP+ + Phosphate <-> 4-Phospho-L-aspartate + H+ + NADPH in the cytosol. Aspartate-semialdehyde dehydrogenase (EC 1.2.1.11), encoded by WP_066981136.1.
- L-Aspartate + ATP <-> 4-Phospho-L-aspartate + ADP in the cytosol. Aspartate kinase (EC 2.7.2.4), encoded by WP_066984666.1.
- L-Allo-threonine + NADP+ <-> L-2-Amino-3-oxobutanoate + H+ + NADPH in the cytosol. L-allo-threonine dehydrogenase (EC 1.1.1.381), encoded by WP_066982241.1.
- L-Aspartate 4-semialdehyde + Pyruvate -> 2,3-Dihydrodipicolinate + H+ + 2 H2O in the cytosol. Dihydrodipicolinate synthase, encoded by WP_066982798.1.
- 2,3-Dihydrodipicolinate + H+ + NADPH -> NADP+ + 2,3,4,5-Tetrahydrodipicolinate in the cytosol. Dihydrodipicolinate reductase (NADPH) (EC 1.3.1.26), encoded by WP_066978837.1.
- H2O + Succinyl-CoA + 2,3,4,5-Tetrahydrodipicolinate -> CoA + N-Succinyl-2-L-amino-6-oxoheptanedioate in the cytosol. Tetrahydrodipicolinate succinylase (EC 2.3.1.117), encoded by WP_066986083.1.
- 2-Oxoglutarate + N-Succinyl-LL-2,6-diaminoheptanedioate <-> L-Glutamate + N-Succinyl-2-L-amino-6-oxoheptanedioate in the cytosol. Succinyldiaminopimelate transaminase (EC 2.6.1.17), encoded by WP_066986080.1.
- H2O + N-Succinyl-LL-2,6-diaminoheptanedioate -> LL-2,6-Diaminoheptanedioate + Succinate in the cytosol. Succinyl-diaminopimelate desuccinylase (EC 3.5.1.18), encoded by WP_066983013.1.
- LL-2,6-Diaminoheptanedioate <-> Meso-2,6-Diaminoheptanedioate in the cytosol. Diaminopimelate epimerase (EC 5.1.1.7), encoded by WP_066976409.1.
- Meso-2,6-Diaminoheptanedioate + H+ -> CO2 + L-Lysine in the cytosol. Diaminopimelate decarboxylase (EC 4.1.1.20), encoded by WP_066976406.1.
- H2O + O-Phospho-L-homoserine -> Phosphate + L-Threonine in the cytosol. Threonine synthase (EC 4.2.3.1), encoded by WP_066982751.1.

Genes: WP_066981136.1, WP_066984666.1, WP_066982241.1, WP_066976406.1, WP_066976409.1, WP_066978837.1, WP_066982798.1, WP_066983013.1, WP_066986080.1, WP_066986083.1, WP_066982751.1